Folate biosynthesis in Mesorhizobium amorphae CCNWGS0123
Subsystem of KBase model GCF_001686985.1, a genome-scale metabolic model of Mesorhizobium amorphae CCNWGS0123. It holds 13 reactions and 12 genes.
The model file names no subsystems; reactions are grouped by the subsystem or pathway that their identifiers have in BiGG, VMH, KEGG or MetaCyc, so a group may be only a fragment of its pathway.

reaction | equation | compartment | EC | gene rule | PMID
rxn01257_c0: chorismate:L-glutamine aminotransferase | L-Glutamine + Chorismate <=> L-Glutamate + ADC | cytosol | 2.6.1.85 | A6B35_RS26815 or A6B35_RS26815 or A6B35_RS27915 | -
rxn01603_c0: 7,8-dihydropteroate:L-glutamate ligase (ADP-forming) | ATP + L-Glutamate + Dihydropteroate => ADP + Phosphate + H+ + Dihydrofolate | cytosol | 6.3.2.12, 6.3.2.17 | A6B35_RS04945 | -
rxn00689_c0: Tetrahydrofolate:L-glutamate gamma-ligase (ADP-forming) | ATP + L-Glutamate + Tetrahydrofolate => ADP + Phosphate + H+ + THF-L-glutamate | cytosol | 6.3.2.17 | A6B35_RS04945 | -
rxn03841_c0: 4-amino-4-deoxychorismate pyruvate-lyase | ADC => Pyruvate + H+ + ABEE | cytosol | 4.1.3.38 | A6B35_RS27920 | -
rxn02201_c0: 2-amino-4-hydroxy-6-hydroxymethyl-7,8-dihydropteridine-diphosphate:4-aminobenzoate 2-amino-4-hydroxydihydropteridine-6-methenyltransferase | ABEE + 2-Amino-4-hydroxy-6-hydroxymethyl-7-8-dihydropteridinediphosphate => PPi + H+ + Dihydropteroate | cytosol | 2.5.1.15 | A6B35_RS18200 | -
rxn02200_c0: 2-amino-4-hydroxy-6-hydroxymethyl-7,8-dihydropteridine:4-aminobenzoate 2-amino-4-hydroxydihydropteridine-6-methenyltransferase | ABEE + 6-hydroxymethyl dihydropterin <=> H2O + Dihydropteroate | cytosol | 2.5.1.15 | A6B35_RS18200 | -
rxn00302_c0: GTP 8,9-hydrolase | H2O + GTP => Formamidopyrimidine nucleoside triphosphate | cytosol | 3.5.4.16 | A6B35_RS20910 | -
rxn03419_c0: formamidopyrimidine nucleoside triphosphate amidohydrolase | H2O + Formamidopyrimidine nucleoside triphosphate <=> Formate + H+ + 2,5-Diaminopyrimidine nucleoside triphosphate | cytosol | 3.5.4.16 | A6B35_RS20910 | -
rxn03421_c0: 2,5-Diaminopyrimidine nucleoside triphosphate mutase | 2,5-Diaminopyrimidine nucleoside triphosphate <=> 2,5-Diamino-6-(5'-triphosphoryl-3',4'-trihydroxy-2'-oxopentyl)- amino-4-oxopyrimidine | cytosol | 3.5.4.16 | A6B35_RS20910 | -
rxn03174_c0: 2-Amino-4-hydroxy-6-(erythro-1,2,3-trihydroxypropyl) dihydropteridine triphosphate hydrolase | 2,5-Diamino-6-(5'-triphosphoryl-3',4'-trihydroxy-2'-oxopentyl)- amino-4-oxopyrimidine => H2O + 7,8-Dihydroneopterin 3'-triphosphate | cytosol | 3.5.4.16 | A6B35_RS20910 | -
rxn03167_c0: 2-Amino-4-hydroxy-6-(erythro-1,2,3-trihydroxypropyl) dihydropteridine triphosphate phosphohydrolase (alkaline optimum) | 3 H2O + 7,8-Dihydroneopterin 3'-triphosphate => 3 Phosphate + 3 H+ + Dihydroneopterin | cytosol | 3.1.3.1 | A6B35_RS04235 and A6B35_RS25245 and A6B35_RS20075 and A6B35_RS33020 | -
rxn02504_c0: 2-amino-4-hydroxy-6-(D-erythro-1,2,3-trihydroxypropyl)-7,8-dihydropteridine glycolaldehyde-lyase | Dihydroneopterin <=> Glycolaldehyde + 6-hydroxymethyl dihydropterin | cytosol | 4.1.2.25 | A6B35_RS18205 | -
rxn02503_c0: ATP:2-amino-4-hydroxy-6-hydroxymethyl-7,8-dihydropteridine 6'-pyrophosphotransferase | ATP + 6-hydroxymethyl dihydropterin <=> AMP + H+ + 2-Amino-4-hydroxy-6-hydroxymethyl-7-8-dihydropteridinediphosphate | cytosol | 2.7.6.3 | A6B35_RS18210 | -